Pathway: Lipoic acid metabolism - Lysobacter enzymogenes M497-1
KEGG pathway lem00785
Organism: Lysobacter enzymogenes M497-1 (Prokaryotes > Bacteria > other Gammaproteobacteria > Lysobacter)
Derived from the reference map by orthology, which does not show that the pathway is active here.
Class: Metabolism > Metabolism of cofactors and vitamins

Pyruvate oxidation, pyruvate => acetyl-CoA (module M00307, complete in this genome):
1. Pyruvate + Thiamin diphosphate => 2-(alpha-Hydroxyethyl)thiamine diphosphate. Pyruvate + Thiamin diphosphate <=> 2-(alpha-Hydroxyethyl)thiamine diphosphate + CO2 (R00014, EC 1.2.4.1). Catalysed by pyruvate dehydrogenase E1 component: LEN_0510.
2. 2-(alpha-Hydroxyethyl)thiamine diphosphate + Enzyme N6-(lipoyl)lysine <=> [Dihydrolipoyllysine-residue acetyltransferase] S-acetyldihydrolipoyllysine + Thiamin diphosphate (R03270, EC 1.2.4.1). Catalysed by pyruvate dehydrogenase E1 component: LEN_0510.
3. [Dihydrolipoyllysine-residue acetyltransferase] S-acetyldihydrolipoyllysine => Acetyl-CoA + Enzyme N6-(dihydrolipoyl)lysine. Acetyl-CoA + Enzyme N6-(dihydrolipoyl)lysine <=> CoA + [Dihydrolipoyllysine-residue acetyltransferase] S-acetyldihydrolipoyllysine (R02569, EC 2.3.1.12). Catalysed by pyruvate dehydrogenase E2 component (dihydrolipoyllysine-residue acetyltransferase): bkdH (LEN_4270).
* Alternative to steps 1-3: Pyruvate => Acetyl-CoA. Pyruvate + CoA + NAD+ <=> Acetyl-CoA + CO2 + NADH + H+ (R00209, EC 1.2.1.104). Catalysed by pyruvate dehydrogenase E1 component: LEN_0510; dihydrolipoyl dehydrogenase: LEN_2300, lpdA (LEN_4268); pyruvate dehydrogenase E2 component (dihydrolipoyllysine-residue acetyltransferase): bkdH.
4. Enzyme N6-(dihydrolipoyl)lysine <=> Enzyme N6-(lipoyl)lysine. Enzyme N6-(dihydrolipoyl)lysine + NAD+ <=> Enzyme N6-(lipoyl)lysine + NADH + H+ (R07618, EC 1.8.1.4). Catalysed by dihydrolipoyl dehydrogenase: LEN_2300, lpdA.

Lipoic acid biosynthesis, plants and bacteria, octanoyl-ACP => dihydrolipoyl-E2/H (module M00881, complete in this genome):
1. Octanoyl-[acp] => [Lipoyl-carrier protein E2]-N6-octanoyl-L-lysine. Octanoyl-[acp] + Lipoyl-carrier protein E2 <=> [Lipoyl-carrier protein E2]-N6-octanoyl-L-lysine + Acyl-carrier protein (R12427, EC 2.3.1.181). Catalysed by lipoyl(octanoyl) transferase: lipB (LEN_0746).
2. [Lipoyl-carrier protein E2]-N6-octanoyl-L-lysine => Enzyme N6-(dihydrolipoyl)lysine. [Lipoyl-carrier protein E2]-N6-octanoyl-L-lysine + [Fe-S] cluster scaffold protein carrying a [4Fe-4S]2+ cluster + 2 S-Adenosyl-L-methionine + 2 Reduced [2Fe-2S] ferredoxin + 8 H+ <=> Enzyme N6-(dihydrolipoyl)lysine + [Fe-S] cluster scaffold protein + 2 Hydrogen sulfide + 4 Fe2+ + 2 L-Methionine + 2 5'-Deoxyadenosine + 2 Oxidized [2Fe-2S] ferredoxin (R12423, EC 2.8.1.8). Catalysed by lipoyl synthase: lipA (LEN_0747).
3. From the substrate of step 1: Octanoyl-[acp] => [Glycine cleavage system H]-N6-octanoyl-L-lysine. Octanoyl-[acp] + Glycine cleavage system H <=> [Glycine cleavage system H]-N6-octanoyl-L-lysine + Acyl-carrier protein (R12428, EC 2.3.1.181). Catalysed by lipoyl(octanoyl) transferase: lipB.
4. [Glycine cleavage system H]-N6-octanoyl-L-lysine => Dihydrolipoylprotein. [Glycine cleavage system H]-N6-octanoyl-L-lysine + [Fe-S] cluster scaffold protein carrying a [4Fe-4S]2+ cluster + 2 S-Adenosyl-L-methionine + 2 Reduced [2Fe-2S] ferredoxin + 8 H+ <=> Dihydrolipoylprotein + [Fe-S] cluster scaffold protein + 2 Hydrogen sulfide + 4 Fe2+ + 2 L-Methionine + 2 5'-Deoxyadenosine + 2 Oxidized [2Fe-2S] ferredoxin (R12424, EC 2.8.1.8). Catalysed by lipoyl synthase: lipA.

Glycine cleavage system (module M00621, complete in this genome):
1. Glycine + Lipoylprotein <=> [Protein]-S8-aminomethyldihydrolipoyllysine + CO2 (R03425, EC 1.4.4.2). Catalysed by glycine cleavage system P protein (glycine dehydrogenase): gcvP (LEN_3410).
2. [Protein]-S8-aminomethyldihydrolipoyllysine + Tetrahydrofolate <=> Dihydrolipoylprotein + 5,10-Methylenetetrahydrofolate + Ammonia (R04125, EC 2.1.2.10). Catalysed by glycine cleavage system T protein (aminomethyltransferase): gcvT (LEN_3842).
3. Dihydrolipoylprotein <=> Lipoylprotein. Dihydrolipoylprotein + NAD+ <=> Lipoylprotein + NADH + H+ (R03815, EC 1.8.1.4). Catalysed by dihydrolipoyl dehydrogenase: LEN_2300, lpdA.
4. From the substrate of step 2: Glycine + Tetrahydrofolate => Ammonia + 5,10-Methylenetetrahydrofolate. Glycine + Tetrahydrofolate + NAD+ <=> 5,10-Methylenetetrahydrofolate + Ammonia + CO2 + NADH + H+ (R01221, EC 1.4.1.27). Catalysed by glycine cleavage system P protein (glycine dehydrogenase): gcvP; dihydrolipoyl dehydrogenase: LEN_2300, lpdA; glycine cleavage system T protein (aminomethyltransferase): gcvT; glycine cleavage system H protein: gcvH (LEN_3840).

Further reactions:
* Links Enzyme N6-(dihydrolipoyl)lysine + 2-Methylpropanoyl-CoA and [Dihydrolipoyllysine-residue (2-methylpropanoyl)transferase] S-(2-methylpropanoyl)dihydrolipoyllysine. 2-Methylpropanoyl-CoA + Enzyme N6-(dihydrolipoyl)lysine <=> CoA + [Dihydrolipoyllysine-residue (2-methylpropanoyl)transferase] S-(2-methylpropanoyl)dihydrolipoyllysine (R02662, EC 2.3.1.168). Catalysed by 2-oxoisovalerate dehydrogenase E2 component (dihydrolipoyl transacylase): LEN_0901.
* Links Enzyme N6-(dihydrolipoyl)lysine + (S)-2-Methylbutanoyl-CoA and [Dihydrolipoyllysine-residue (2-methylpropanoyl)transferase] S-(2-methylbutanoyl)dihydrolipoyllysine. (S)-2-Methylbutanoyl-CoA + Enzyme N6-(dihydrolipoyl)lysine <=> CoA + [Dihydrolipoyllysine-residue (2-methylpropanoyl)transferase] S-(2-methylbutanoyl)dihydrolipoyllysine (R03174, EC 2.3.1.168). Catalysed by 2-oxoisovalerate dehydrogenase E2 component (dihydrolipoyl transacylase): LEN_0901.
* Links Enzyme N6-(dihydrolipoyl)lysine + 3-Methylbutanoyl-CoA and [Dihydrolipoyllysine-residue (2-methylpropanoyl)transferase] S-(3-methylbutanoyl)dihydrolipoyllysine. 3-Methylbutanoyl-CoA + Enzyme N6-(dihydrolipoyl)lysine <=> CoA + [Dihydrolipoyllysine-residue (2-methylpropanoyl)transferase] S-(3-methylbutanoyl)dihydrolipoyllysine (R04097, EC 2.3.1.168). Catalysed by 2-oxoisovalerate dehydrogenase E2 component (dihydrolipoyl transacylase): LEN_0901.
* 2-Oxoglutarate + Thiamin diphosphate => 3-Carboxy-1-hydroxypropyl-ThPP. 2-Oxoglutarate + Thiamin diphosphate <=> 3-Carboxy-1-hydroxypropyl-ThPP + CO2 (R00621, EC 1.2.4.2). Catalysed by 2-oxoglutarate dehydrogenase E1 component: sucA (LEN_2302).
* 3-Carboxy-1-hydroxypropyl-ThPP + Enzyme N6-(lipoyl)lysine <=> [Dihydrolipoyllysine-residue succinyltransferase] S-succinyldihydrolipoyllysine + Thiamin diphosphate (R03316, EC 1.2.4.2). Catalysed by 2-oxoglutarate dehydrogenase E1 component: sucA.
* Links Thiamin diphosphate + 3-Methyl-2-oxobutanoic acid and 2-Methyl-1-hydroxypropyl-ThPP. 3-Methyl-2-oxobutanoic acid + Thiamin diphosphate <=> 2-Methyl-1-hydroxypropyl-ThPP + CO2 (R07599, EC 1.2.4.4). Catalysed by 2-oxoisovalerate dehydrogenase E1 component subunit alpha: LEN_0904; 2-oxoisovalerate dehydrogenase E1 component subunit beta: LEN_0903; 2-oxoisovalerate dehydrogenase E1 component: LEN_1986.
* Links 2-Methyl-1-hydroxypropyl-ThPP + Enzyme N6-(lipoyl)lysine and Thiamin diphosphate + [Dihydrolipoyllysine-residue (2-methylpropanoyl)transferase] S-(2-methylpropanoyl)dihydrolipoyllysine. 2-Methyl-1-hydroxypropyl-ThPP + Enzyme N6-(lipoyl)lysine <=> [Dihydrolipoyllysine-residue (2-methylpropanoyl)transferase] S-(2-methylpropanoyl)dihydrolipoyllysine + Thiamin diphosphate (R07600, EC 1.2.4.4). Catalysed by 2-oxoisovalerate dehydrogenase E1 component subunit alpha: LEN_0904; 2-oxoisovalerate dehydrogenase E1 component subunit beta: LEN_0903; 2-oxoisovalerate dehydrogenase E1 component: LEN_1986.
* Links Thiamin diphosphate + 4-Methyl-2-oxopentanoate and 3-Methyl-1-hydroxybutyl-ThPP. 4-Methyl-2-oxopentanoate + Thiamin diphosphate <=> 3-Methyl-1-hydroxybutyl-ThPP + CO2 (R07601, EC 1.2.4.4). Catalysed by 2-oxoisovalerate dehydrogenase E1 component subunit alpha: LEN_0904; 2-oxoisovalerate dehydrogenase E1 component subunit beta: LEN_0903; 2-oxoisovalerate dehydrogenase E1 component: LEN_1986.
* Links 3-Methyl-1-hydroxybutyl-ThPP + Enzyme N6-(lipoyl)lysine and Thiamin diphosphate + [Dihydrolipoyllysine-residue (2-methylpropanoyl)transferase] S-(3-methylbutanoyl)dihydrolipoyllysine. 3-Methyl-1-hydroxybutyl-ThPP + Enzyme N6-(lipoyl)lysine <=> [Dihydrolipoyllysine-residue (2-methylpropanoyl)transferase] S-(3-methylbutanoyl)dihydrolipoyllysine + Thiamin diphosphate (R07602, EC 1.2.4.4). Catalysed by 2-oxoisovalerate dehydrogenase E1 component subunit alpha: LEN_0904; 2-oxoisovalerate dehydrogenase E1 component subunit beta: LEN_0903; 2-oxoisovalerate dehydrogenase E1 component: LEN_1986.
* Links Thiamin diphosphate + (S)-3-Methyl-2-oxopentanoic acid and 2-Methyl-1-hydroxybutyl-ThPP. (S)-3-Methyl-2-oxopentanoic acid + Thiamin diphosphate <=> 2-Methyl-1-hydroxybutyl-ThPP + CO2 (R07603, EC 1.2.4.4). Catalysed by 2-oxoisovalerate dehydrogenase E1 component subunit alpha: LEN_0904; 2-oxoisovalerate dehydrogenase E1 component subunit beta: LEN_0903; 2-oxoisovalerate dehydrogenase E1 component: LEN_1986.
* Links 2-Methyl-1-hydroxybutyl-ThPP + Enzyme N6-(lipoyl)lysine and Thiamin diphosphate + [Dihydrolipoyllysine-residue (2-methylpropanoyl)transferase] S-(2-methylbutanoyl)dihydrolipoyllysine. 2-Methyl-1-hydroxybutyl-ThPP + Enzyme N6-(lipoyl)lysine <=> [Dihydrolipoyllysine-residue (2-methylpropanoyl)transferase] S-(2-methylbutanoyl)dihydrolipoyllysine + Thiamin diphosphate (R07604, EC 1.2.4.4). Catalysed by 2-oxoisovalerate dehydrogenase E1 component subunit alpha: LEN_0904; 2-oxoisovalerate dehydrogenase E1 component subunit beta: LEN_0903; 2-oxoisovalerate dehydrogenase E1 component: LEN_1986.
* [Dihydrolipoyllysine-residue succinyltransferase] S-glutaryldihydrolipoyllysine => Enzyme N6-(dihydrolipoyl)lysine + Glutaryl-CoA. Glutaryl-CoA + Enzyme N6-(dihydrolipoyl)lysine <=> CoA + [Dihydrolipoyllysine-residue succinyltransferase] S-glutaryldihydrolipoyllysine (R02571, EC 2.3.1.61). Catalysed by 2-oxoglutarate dehydrogenase E2 component (dihydrolipoamide succinyltransferase): LEN_2301.
* [Dihydrolipoyllysine-residue succinyltransferase] S-succinyldihydrolipoyllysine => Succinyl-CoA + Enzyme N6-(dihydrolipoyl)lysine. Succinyl-CoA + Enzyme N6-(dihydrolipoyl)lysine <=> CoA + [Dihydrolipoyllysine-residue succinyltransferase] S-succinyldihydrolipoyllysine (R02570, EC 2.3.1.61). Catalysed by 2-oxoglutarate dehydrogenase E2 component (dihydrolipoamide succinyltransferase): LEN_2301.

Compounds on the reference map, across all species:
CO2; Ammonia; Pyruvate; Acetyl-CoA; 2-Oxoglutarate; Glycine; Thiamin diphosphate; Succinyl-CoA; Tetrahydrofolate; 3-Methyl-2-oxobutanoic acid; 5,10-Methylenetetrahydrofolate; 4-Methyl-2-oxopentanoate; 2-Oxoadipate; Glutaryl-CoA; 2-Methylpropanoyl-CoA; (S)-3-Methyl-2-oxopentanoic acid; [Protein]-S8-aminomethyldihydrolipoyllysine; Octanoyl-CoA; Lipoylprotein; Dihydrolipoate; 3-Methylbutanoyl-CoA; Dihydrolipoylprotein; 2-(alpha-Hydroxyethyl)thiamine diphosphate; 3-Carboxy-1-hydroxypropyl-ThPP; Octanoyl-[acp]; [Dihydrolipoyllysine-residue succinyltransferase] S-glutaryldihydrolipoyllysine; Octanoic acid; Enzyme N6-(lipoyl)lysine; Enzyme N6-(dihydrolipoyl)lysine; 3-Methyl-1-hydroxybutyl-ThPP; [Dihydrolipoyllysine-residue (2-methylpropanoyl)transferase] S-(3-methylbutanoyl)dihydrolipoyllysine; 2-Methyl-1-hydroxypropyl-ThPP; [Dihydrolipoyllysine-residue (2-methylpropanoyl)transferase] S-(2-methylpropanoyl)dihydrolipoyllysine; 2-Methyl-1-hydroxybutyl-ThPP; [Dihydrolipoyllysine-residue (2-methylpropanoyl)transferase] S-(2-methylbutanoyl)dihydrolipoyllysine; (S)-2-Methylbutanoyl-CoA; Lipoyl-AMP; (R)-Lipoate; [Dihydrolipoyllysine-residue succinyltransferase] S-succinyldihydrolipoyllysine; [Dihydrolipoyllysine-residue acetyltransferase] S-acetyldihydrolipoyllysine; [Glycine cleavage system H]-N6-octanoyl-L-lysine; [Lipoyl-carrier protein E2]-N6-octanoyl-L-lysine; Dihydrolipoyl-AMP; 4-Carboxy-1-hydroxybutyryl-ThPP

Modules complete in this genome:
* Glycine cleavage system (M00621)
* Pyruvate oxidation, pyruvate => acetyl-CoA (M00307)
* Lipoic acid biosynthesis, plants and bacteria, octanoyl-ACP => dihydrolipoyl-E2/H (M00881)

Related pathways:
* Citrate cycle (TCA cycle); Fatty acid biosynthesis; Glycine, serine and threonine metabolism; Valine, leucine and isoleucine degradation; Lysine degradation; Pyruvate metabolism
